Chorismate biosynthesis in Alloacidobacterium dinghuense

Class: Metabolic intermediate biosynthesis. Proteins placed by automatic annotation (unreviewed entries).

Sub-pathway: chorismate from D-erythrose 4-phosphate and phosphoenolpyruvate
Step 1 of 7: 3-deoxy-7-phosphoheptulonate synthase (EC 2.5.1.54). Genes: H7849_08900 (A0A7G8BN84)
  D-erythrose 4-phosphate + phosphoenolpyruvate + H2O = 7-phospho-2-dehydro-3-deoxy-D-arabino-heptonate + phosphate [RHEA:14717]
Step 2 of 7: 3-dehydroquinate synthase (EC 4.2.3.4). Genes: aroB (H7849_24545, A0A7G8BHV6)
  7-phospho-2-dehydro-3-deoxy-D-arabino-heptonate = 3-dehydroquinate + phosphate [RHEA:21968]
Step 3 of 7: 3-dehydroquinate dehydratase (EC 4.2.1.10); shikimate dehydrogenase (NADP(+)) (EC 1.1.1.25). Genes: aroE (H7849_01875, A0A7G8BJQ4)
  3-dehydroquinate = 3-dehydroshikimate + H2O [RHEA:21096]
  shikimate + NADP(+) = 3-dehydroshikimate + NADPH + H(+) [RHEA:17737]
Step 5 of 7: shikimate kinase (EC 2.7.1.71). Genes: aroK (H7849_06680, A0A7G8BM46)
  shikimate + ATP = 3-phosphoshikimate + ADP + H(+) [RHEA:13121]
Step 6 of 7: 3-phosphoshikimate 1-carboxyvinyltransferase (EC 2.5.1.19). Genes: aroA (H7849_09025, A0A7G8BNA3)
  3-phosphoshikimate + phosphoenolpyruvate = 5-O-(1-carboxyvinyl)-3-phosphoshikimate + phosphate [RHEA:21256]
Step 7 of 7: chorismate synthase (EC 4.2.3.5). Genes: aroC (H7849_24510, A0A7G8BHV0)
  5-O-(1-carboxyvinyl)-3-phosphoshikimate = chorismate + phosphate [RHEA:21020]
